Organism: Homo sapiens
Evidence: text mining, prediction, high-throughput screens or automatic expansion of pathway diagrams; not curated as such by hand

Text-mined or predicted regulation:
- Transcription factors without a cited paper, each regulates transcription of [this gene product]: CEBPA, CTCF, E2F1, EGR1, FOS, FOXA1, GATA2, GATA3, MITF, STAT1, TFAP2C, ZNF263 [PAZAR, DoRothEA confidence D]

Target: FAIM2
Identifier: Q9BWQ8
Protein name: Protein lifeguard 2